# beta-Alanine metabolism - Desulfovibrio piger
KEGG pathway dpg00410
Organism: Desulfovibrio piger (Prokaryotes > Bacteria > Thermodesulfobacteriota > Desulfovibrio)
The steps and any description are KEGG's general ones. This genome's genes are matched to them by orthology.
Only part of this genome's gene assignments is listed here.
Class: Metabolism > Metabolism of other amino acids

Reactions
beta-Alanine => Pantothenate. ATP + (R)-Pantoate + beta-Alanine <=> AMP + Diphosphate + Pantothenate (R02473, EC 6.3.2.1). Catalysed by pantoate--beta-alanine ligase: DESPIGER_1910.
5,6-Dihydrouracil <=> 3-Ureidopropionate. 5,6-Dihydrouracil + H2O <=> 3-Ureidopropionate (R02269, EC 3.5.2.2). Catalysed by dihydropyrimidinase: DESPIGER_2107.
